N(7)-methylguanine-tRNA biosynthesis in Campylobacter estrildidarum

Class: tRNA modification. Proteins placed by automatic annotation (unreviewed entries).

Member: tRNA (guanine(46)-N(7))-methyltransferase (EC 2.1.1.33). Genes: trmB (CQA69_00500, A0A4U7BP76)
  guanosine(46) in tRNA + S-adenosyl-L-methionine = N(7)-methylguanosine(46) in tRNA + S-adenosyl-L-homocysteine [RHEA:42708]
